Glycerol degradation via glycerol kinase pathway in Coprococcus hominis (ex Arizal et al. 2022)

Class: Polyol metabolism. Proteins placed by automatic annotation (unreviewed entries).

Sub-pathway: sn-glycerol 3-phosphate from glycerol
Step 1 of 1: glycerol kinase (EC 2.7.1.30). Genes: glpK (H9Q76_10035, A0A7G9FR99)
  glycerol + ATP = sn-glycerol 3-phosphate + ADP + H(+) [RHEA:21644]
